Pathway: Nitrotoluene degradation - Halomonas elongata
KEGG pathway hel00633
Organism: Halomonas elongata (Prokaryotes > Bacteria > other Gammaproteobacteria > Halomonas)
Projected from a reference pathway through KEGG orthologs, so not all of it need apply to this organism.
Class: Metabolism > Xenobiotics biodegradation and metabolism

Reactions:
Trinitrotoluene => 4-Hydroxylamino-2,6-dinitrotoluene. Trinitrotoluene + 2 NADPH + 2 H+ <=> 4-Hydroxylamino-2,6-dinitrotoluene + 2 NADP+ + H2O (R08014, EC 1.-.-.-). Catalysed by N-ethylmaleimide reductase: nemA (HELO_3189).
Trinitrotoluene => 4-Hydroxylamino-2,6-dinitrotoluene. Trinitrotoluene + 2 NADH + 2 H+ <=> 4-Hydroxylamino-2,6-dinitrotoluene + 2 NAD+ + H2O (R08017, EC 1.-.-.-). Catalysed by N-ethylmaleimide reductase: nemA.
Trinitrotoluene => 2-Hydroxylamino-4,6-dinitrotoluene. Trinitrotoluene + 2 NADH + 2 H+ <=> 2-Hydroxylamino-4,6-dinitrotoluene + 2 NAD+ + H2O (R08042, EC 1.-.-.-). Catalysed by N-ethylmaleimide reductase: nemA.
